A KEGG organism pathway
Organism: Monodelphis domestica (gray short-tailed opossum) (Eukaryotes > Animals > Mammals > Didelphimorphia)
Projected from a reference pathway through KEGG orthologs, so not all of it need apply to this organism.

Reaction sequence 1 (genes listed for only part of it):
1. L-Histidine => Urocanate. L-Histidine <=> Urocanate + Ammonia (R01168, EC 4.3.1.3). Catalysed by histidine ammonia-lyase: HAL (100012617).
2. Urocanate => 4-Imidazolone-5-propanoate. 4-Imidazolone-5-propanoate <=> Urocanate + H2O (R02914, EC 4.2.1.49). Catalysed by urocanate hydratase: UROC1 (100026411).
3. 4-Imidazolone-5-propanoate => N-Formimino-L-glutamate. 4-Imidazolone-5-propanoate + H2O <=> N-Formimino-L-glutamate (R02288, EC 3.5.2.7). Catalysed by imidazolonepropionase: AMDHD1 (100017610).
4. N-Formimino-L-glutamate => N-Formyl-L-glutamate. Reaction R02286. No gene is listed for this step.
5. N-Formyl-L-glutamate => L-Glutamate. Reaction R00525. No gene is listed for this step.
- Alternative to steps 4-5: N-Formimino-L-glutamate <=> L-Glutamate. 5-Formiminotetrahydrofolate + L-Glutamate <=> Tetrahydrofolate + N-Formimino-L-glutamate (R02287, EC 2.1.2.5). Catalysed by glutamate formiminotransferase / formiminotetrahydrofolate cyclodeaminase: FTCD (100026368).

Further reactions:
- N(pi)-Methyl-L-histidine => beta-Alanyl-N(pi)-methyl-L-histidine. ATP + N(pi)-Methyl-L-histidine + beta-Alanine <=> ADP + Orthophosphate + beta-Alanyl-N(pi)-methyl-L-histidine (R03286, EC 6.3.2.11). Catalysed by carnosine synthase: CARNS1 (100028997).
- beta-Alanyl-N(pi)-methyl-L-histidine => N(pi)-Methyl-L-histidine. beta-Alanyl-N(pi)-methyl-L-histidine + H2O <=> beta-Alanine + N(pi)-Methyl-L-histidine (R03288, EC 3.4.13.20). Catalysed by beta-Ala-His dipeptidase: CNDP1 (100619431).
- Imidazole-4-acetaldehyde => Imidazole-4-acetate. Imidazole-4-acetaldehyde + NAD+ + H2O <=> Imidazole-4-acetate + NADH + H+ (R04065, EC 1.2.1.3). Catalysed by aldehyde dehydrogenase (NAD+): ALDH3A2 (100013749), ALDH1B1 (100019618), ALDH2 (100017741), ALDH16A1 (100030374); aldehyde dehydrogenase family 9 member A1: ALDH9A1 (100016819); aldehyde dehydrogenase family 7 member A1: ALDH7A1 (100009965).
- N-Formyl-L-aspartate => L-Aspartate. N-Formyl-L-aspartate + H2O <=> Formate + L-Aspartate (R00526, EC 3.5.1.15). Catalysed by aspartoacylase: ASPA (100032140).
- L-Histidine => Carnosine. ATP + L-Histidine + beta-Alanine <=> ADP + Orthophosphate + Carnosine (R01164, EC 6.3.2.11). Catalysed by carnosine synthase: CARNS1.
- Carnosine => L-Histidine. Carnosine + H2O <=> beta-Alanine + L-Histidine (R01166, EC 3.4.13.18, 3.4.13.20). Catalysed by beta-Ala-His dipeptidase: CNDP1; cytosolic nonspecific dipeptidase: CNDP2 (100016094).
- L-Histidine => Histamine. L-Histidine <=> Histamine + CO2 (R01167, EC 4.1.1.22). Catalysed by histidine decarboxylase: HDC (100031203).
- Histamine => Imidazole-4-acetaldehyde. Histamine + Oxygen + H2O <=> Imidazole-4-acetaldehyde + Ammonia + Hydrogen peroxide (R02150, EC 1.4.3.22). Catalysed by diamine oxidase: AOC1 (100017902).
- Histamine => N-Methylhistamine. S-Adenosyl-L-methionine + Histamine <=> S-Adenosyl-L-homocysteine + N-Methylhistamine (R02155, EC 2.1.1.8). Catalysed by histamine N-methyltransferase: HNMT (100012612).
- N-Methylhistamine => Methylimidazole acetaldehyde. N-Methylhistamine + H2O + Oxygen <=> Methylimidazole acetaldehyde + Ammonia + Hydrogen peroxide (R04674, EC 1.4.3.22, 1.4.3.4). Catalysed by monoamine oxidase: MAOA (100618242), MAOB (100027805); diamine oxidase: AOC1.
- Methylimidazole acetaldehyde => Methylimidazoleacetic acid. Methylimidazole acetaldehyde + NAD+ + H2O <=> Methylimidazoleacetic acid + NADH + H+ (R04996, EC 1.2.1.5). Catalysed by aldehyde dehydrogenase (NAD(P)+): ALDH3B1 (100010416), ALDH3A1 (100020131), 100020100.
- Carnosine => beta-Alanyl-N(pi)-methyl-L-histidine. S-Adenosyl-L-methionine + Carnosine <=> S-Adenosyl-L-homocysteine + beta-Alanyl-N(pi)-methyl-L-histidine (R02144, EC 2.1.1.22). Catalysed by carnosine N-methyltransferase: CARNMT1 (100019997).

Compounds on the reference map, across all species:
L-Glutamate; 2-Oxoglutarate; L-Aspartate; 5-Phospho-alpha-D-ribose 1-diphosphate; L-Histidine; Carnosine; Histamine; N-Formimino-L-glutamate; Urocanate; L-Histidinol; N-Formyl-L-aspartate; N-Formyl-L-glutamate; L-Histidinol phosphate; N(pi)-Methyl-L-histidine; beta-Alanyl-N(pi)-methyl-L-histidine; 3-(Imidazol-4-yl)-2-oxopropyl phosphate; L-Histidinal; 1-(5-Phospho-D-ribosyl)-ATP; Phosphoribosyl-AMP; Imidazole-4-acetate; Imidazol-5-yl-pyruvate; N-Formimino-L-aspartate; 4-Imidazolone-5-propanoate; 1-(5-Phosphoribosyl)imidazole-4-acetate; D-erythro-1-(Imidazol-4-yl)glycerol 3-phosphate; 1-(5'-Phosphoribosyl)-5-amino-4-imidazolecarboxamide; 5-(5-Phospho-D-ribosylaminoformimino)-1-(5-phosphoribosyl)-imidazole-4-carboxamide; N-(5'-Phospho-D-1'-ribulosylformimino)-5-amino-1-(5''-phospho-D-ribosyl)-4-imidazolecarboxamide; N-Methylhistamine; Imidazole-4-acetaldehyde; (1-Ribosylimidazole)-4-acetate; 4-Imidazolone-5-acetate; 4-(beta-Acetylaminoethyl)imidazole; Hydantoin-5-propionate; Imidazole lactate; Ergothioneine; Thiourocanic acid; 4-Oxoglutaramate; Hercynine; Methylimidazole acetaldehyde; Methylimidazoleacetic acid; N-Carbamyl-L-glutamate; Isoglutamine; Formylisoglutamine; Dihydrourocanate; S-(Hercyn-2-yl)-L-cysteine S-oxide; gamma-L-Glutamyl-S-(hercyn-2-yl)-L-cysteine S-oxide

This pathway is Histidine metabolism - Monodelphis domestica (gray short-tailed opossum).
KEGG pathway mdo00340
Class: Metabolism > Amino acid metabolism

Modules complete in this genome:
- Histidine degradation, histidine => N-formiminoglutamate => glutamate (M00045)

Related pathways:
- Pentose phosphate pathway; Purine metabolism; Alanine, aspartate and glutamate metabolism
